Osbpl10
Organism: Mus musculus (translated from human by orthology)
Evidence: text mining, prediction, high-throughput screens or automatic expansion of pathway diagrams; not curated as such by hand
Identifier: S4R1M9
Protein name: Oxysterol-binding protein-related protein 10

Text-mined or predicted regulation:
1. Ar (Androgen receptor) regulates transcription of Osbpl10 [HTRIdb, ReMap, DoRothEA confidence D; PMID 20610535]
2. Esr1 (Estrogen receptor) regulates transcription of Osbpl10 [HTRIdb, PAZAR, DoRothEA confidence D; PMID 18414489]
3. Transcription factors without a cited paper, each regulates transcription of Osbpl10: Ahr, Arnt, Bmal1, Cdx2, Clock, Creb1, Ebf1, Erg, Etv1, Fosl1, Foxo1, Gabpa, Gata4, Grhl2, Hif1a, Hoxb13, Klf4, Klf5, Max, Mybl2, Myod1, Nanog, Ncoa3, Nr3c1, Onecut1, Pgr, Runx2, Satb1, Setdb1, Six2, Smad4, Snai2, Sox10, Spib, Tead4, Terf1, Terf2, Tp63, Tp73, Zfp384, Znf750 [ReMap, DoRothEA confidence D]; Bach2, Foxp1, Nr2f2, Prox1 [ARACNe-GTEx, ReMap, DoRothEA confidence C]; Bcl6 [HOCOMOCO, JASPAR, ReMap, DoRothEA confidence C]; Bhlhe40, Ep300, Hdac2, Jun, Jund, Myc, Rad21, Rxra, Sp1, Srf [ENCODE-distal]; Cebpa, Ctcf, E2f1, Egr1, Mitf, Sox2, Spi1, Stat1, Tal1 [PAZAR, DoRothEA confidence D]; Cebpb, Fosl2, Foxa2, Hnf4g [ENCODE-distal, ReMap, DoRothEA confidence D]; Fos, Gata2, Gata3, Tfap2c [PAZAR, ReMap, DoRothEA confidence B]; Foxa1, Hnf4a [ENCODE-distal, PAZAR, ReMap, DoRothEA confidence B]; Nr2f6 [JASPAR, ReMap, DoRothEA confidence C]; Pou5f1 [HOCOMOCO, ReMap, DoRothEA confidence C]